Organism: Solanum lycopersicum
Source: MapMan bin assignment (PLAZA 5.0)

Genes assigned to this bin (1):
- LOC101255831 (structural maintenance of chromosomes protein 5)

MapMan bin: DNA damage response > homologous recombination repair (HR) > Smc5-Smc6 complex > NSE2-SMC5-SMC6 subcomplex > component SMC5
Identifier: 14.3.6.1.1
Parent bin: DNA damage response > homologous recombination repair (HR) > Smc5-Smc6 complex > NSE2-SMC5-SMC6 subcomplex
